Pathway: Citrate cycle (TCA cycle) - Acidihalobacter prosperus
KEGG pathway aprs00020
Organism: Acidihalobacter prosperus (Prokaryotes > Bacteria > other Gammaproteobacteria > Acidihalobacter)
Derived from the reference map by orthology, which does not show that the pathway is active here.
Class: Metabolism > Carbohydrate metabolism

[Citrate cycle (TCA cycle, Krebs cycle) (module M00009, complete in this genome)]
(1) Acetyl-CoA + Oxaloacetate <=> Citrate. Citrate + CoA <=> Acetyl-CoA + H2O + Oxaloacetate (R00351, EC 2.3.3.1). Catalysed by citrate synthase: BI364_10865.
(2) Citrate <=> Isocitrate. Citrate <=> cis-Aconitate + H2O (R01325, EC 4.2.1.3). Catalysed by aconitate hydratase: BI364_09185. Then: Isocitrate <=> cis-Aconitate + H2O (R01900, EC 4.2.1.3). Catalysed by aconitate hydratase: BI364_09185. Alternatively: Citrate <=> Isocitrate (R01324, EC 4.2.1.3). Catalysed by aconitate hydratase: BI364_09185.
(3) Isocitrate => 2-Oxoglutarate. Isocitrate + NADP+ <=> Oxalosuccinate + NADPH + H+ (R01899, EC 1.1.1.42). Catalysed by isocitrate dehydrogenase: BI364_09165. Then: Oxalosuccinate <=> 2-Oxoglutarate + CO2 (R00268, EC 1.1.1.42). Catalysed by isocitrate dehydrogenase: BI364_09165. Alternatively: Isocitrate + NADP+ <=> 2-Oxoglutarate + CO2 + NADPH + H+ (R00267, EC 1.1.1.42). Catalysed by isocitrate dehydrogenase: BI364_09165.
(4) 2-Oxoglutarate + Enzyme N6-(lipoyl)lysine => [Dihydrolipoyllysine-residue succinyltransferase] S-succinyldihydrolipoyllysine. 2-Oxoglutarate + Thiamin diphosphate <=> 3-Carboxy-1-hydroxypropyl-ThPP + CO2 (R00621, EC 1.2.4.2). Catalysed by 2-oxoglutarate dehydrogenase E1 component: BI364_00225. Then: 3-Carboxy-1-hydroxypropyl-ThPP + Enzyme N6-(lipoyl)lysine <=> [Dihydrolipoyllysine-residue succinyltransferase] S-succinyldihydrolipoyllysine + Thiamin diphosphate (R03316, EC 1.2.4.2). Catalysed by 2-oxoglutarate dehydrogenase E1 component: BI364_00225. Alternatively: 2-Oxoglutarate + Enzyme N6-(lipoyl)lysine <=> [Dihydrolipoyllysine-residue succinyltransferase] S-succinyldihydrolipoyllysine + CO2 (R01700, EC 1.2.4.2). Catalysed by 2-oxoglutarate dehydrogenase E1 component: BI364_00225.
(5) [Dihydrolipoyllysine-residue succinyltransferase] S-succinyldihydrolipoyllysine <=> Succinyl-CoA + Enzyme N6-(dihydrolipoyl)lysine. Succinyl-CoA + Enzyme N6-(dihydrolipoyl)lysine <=> CoA + [Dihydrolipoyllysine-residue succinyltransferase] S-succinyldihydrolipoyllysine (R02570, EC 2.3.1.61). Catalysed by 2-oxoglutarate dehydrogenase E2 component (dihydrolipoamide succinyltransferase): BI364_00220.
(6) Enzyme N6-(dihydrolipoyl)lysine <=> Enzyme N6-(lipoyl)lysine. Enzyme N6-(dihydrolipoyl)lysine + NAD+ <=> Enzyme N6-(lipoyl)lysine + NADH + H+ (R07618, EC 1.8.1.4). Catalysed by dihydrolipoyl dehydrogenase: BI364_00215, BI364_03900, BI364_12150.
(7) Succinyl-CoA <=> Succinate. ATP + Succinate + CoA <=> ADP + Orthophosphate + Succinyl-CoA (R00405, EC 6.2.1.5). Catalysed by succinyl-CoA synthetase alpha subunit: BI364_14370; succinyl-CoA synthetase beta subunit: BI364_14375.
(8) Succinate <=> Fumarate. Quinone + Succinate <=> Hydroquinone + Fumarate (R02164, EC 1.3.5.1). Catalysed by succinate dehydrogenase flavoprotein subunit: BI364_09340; succinate dehydrogenase iron-sulfur subunit: BI364_09335; succinate dehydrogenase cytochrome b subunit: BI364_09350; succinate dehydrogenase membrane anchor subunit: BI364_09345; succinate dehydrogenase flavoprotein subunit: BI364_08730; succinate dehydrogenase iron-sulfur subunit: BI364_08770; succinate dehydrogenase subunit C: BI364_08765; succinate dehydrogenase subunit D: BI364_08760.
(9) Fumarate <=> (S)-Malate. (S)-Malate <=> Fumarate + H2O (R01082, EC 4.2.1.2). Catalysed by fumarate hydratase subunit alpha: BI364_08740; fumarate hydratase, class II: aspA (BI364_09245).
(10) (S)-Malate <=> Oxaloacetate. (S)-Malate + NAD+ <=> Oxaloacetate + NADH + H+ (R00342, EC 1.1.1.37). Catalysed by malate dehydrogenase: BI364_06555.

[Pyruvate oxidation, pyruvate => acetyl-CoA (module M00307, complete in this genome)]
(1) Pyruvate + Thiamin diphosphate => 2-(alpha-Hydroxyethyl)thiamine diphosphate. Pyruvate + Thiamin diphosphate <=> 2-(alpha-Hydroxyethyl)thiamine diphosphate + CO2 (R00014, EC 1.2.4.1). Catalysed by pyruvate dehydrogenase E1 component: BI364_03890.
(2) 2-(alpha-Hydroxyethyl)thiamine diphosphate + Enzyme N6-(lipoyl)lysine <=> [Dihydrolipoyllysine-residue acetyltransferase] S-acetyldihydrolipoyllysine + Thiamin diphosphate (R03270, EC 1.2.4.1). Catalysed by pyruvate dehydrogenase E1 component: BI364_03890.
(3) [Dihydrolipoyllysine-residue acetyltransferase] S-acetyldihydrolipoyllysine <=> Acetyl-CoA + Enzyme N6-(dihydrolipoyl)lysine. Acetyl-CoA + Enzyme N6-(dihydrolipoyl)lysine <=> CoA + [Dihydrolipoyllysine-residue acetyltransferase] S-acetyldihydrolipoyllysine (R02569, EC 2.3.1.12). Catalysed by pyruvate dehydrogenase E2 component (dihydrolipoyllysine-residue acetyltransferase): BI364_03895.
  Alternative to steps 1-3: Pyruvate => Acetyl-CoA. Pyruvate + CoA + NAD+ <=> Acetyl-CoA + CO2 + NADH + H+ (R00209, EC 1.2.1.104). Catalysed by pyruvate dehydrogenase E1 component: BI364_03890; dihydrolipoyl dehydrogenase: BI364_00215, BI364_03900, BI364_12150; pyruvate dehydrogenase E2 component (dihydrolipoyllysine-residue acetyltransferase): BI364_03895.
(4) Enzyme N6-(dihydrolipoyl)lysine <=> Enzyme N6-(lipoyl)lysine. Reaction R07618 (BI364_00215, BI364_03900, BI364_12150), as in step 6 of module M00009.

[Further reactions]
  Pyruvate => Oxaloacetate. ATP + Pyruvate + HCO3- <=> ADP + Orthophosphate + Oxaloacetate (R00344, EC 6.4.1.1). Catalysed by pyruvate carboxylase subunit A: BI364_08470; pyruvate carboxylase subunit B: BI364_08465.

[Modules complete in this genome]
  Citrate cycle, first carbon oxidation, oxaloacetate => 2-oxoglutarate (M00010)
  Citrate cycle, second carbon oxidation, 2-oxoglutarate => oxaloacetate (M00011)
  Citrate cycle (TCA cycle, Krebs cycle) (M00009)
  Pyruvate oxidation, pyruvate => acetyl-CoA (M00307)
